# Cell cycle organisation > mitosis and meiosis > sister chromatid separation > spindle assembly checkpoint machinery > checkpoint protein (MAD3/BUBR1)

Organism: Vaccinium macrocarpon
Source: MapMan bin assignment (PLAZA 5.0)

Genes assigned to this bin (2):
- vmacro06954
- vmacro17695

Identifier: 13.3.4.5.5
Parent bin: Cell cycle organisation > mitosis and meiosis > sister chromatid separation > spindle assembly checkpoint machinery
